# Lysine biosynthesis - Bacillus pseudomycoides 219298
KEGG pathway bmyc00300
Organism: Bacillus pseudomycoides 219298 (Prokaryotes > Bacteria > Bacilli > Bacillus)
The steps and any description are KEGG's general ones. This genome's genes are matched to them by orthology.
Class: Metabolism > Amino acid metabolism

Lysine biosynthesis, acetyl-DAP pathway, aspartate => lysine (module M00525, complete in this genome):
Step 1: L-Aspartate => 4-Phospho-L-aspartate. ATP + L-Aspartate <=> ADP + 4-Phospho-L-aspartate (R00480, EC 2.7.2.4). Catalysed by aspartate kinase: DJ92_4354, DJ92_841.
Step 2: 4-Phospho-L-aspartate => L-Aspartate 4-semialdehyde. L-Aspartate 4-semialdehyde + Orthophosphate + NADP+ <=> 4-Phospho-L-aspartate + NADPH + H+ (R02291, EC 1.2.1.11). Catalysed by aspartate-semialdehyde dehydrogenase: asd (DJ92_842).
Step 3: L-Aspartate 4-semialdehyde => (2S,4S)-4-Hydroxy-2,3,4,5-tetrahydrodipicolinate. L-Aspartate 4-semialdehyde + Pyruvate <=> (2S,4S)-4-Hydroxy-2,3,4,5-tetrahydrodipicolinate + H2O (R10147, EC 4.3.3.7). Catalysed by 4-hydroxy-tetrahydrodipicolinate synthase: dapA (DJ92_5298), dapA (DJ92_840).
Step 4: (2S,4S)-4-Hydroxy-2,3,4,5-tetrahydrodipicolinate => 2,3,4,5-Tetrahydrodipicolinate. 2,3,4,5-Tetrahydrodipicolinate + NAD+ + H2O <=> (2S,4S)-4-Hydroxy-2,3,4,5-tetrahydrodipicolinate + NADH + H+ (R04198, EC 1.17.1.8). Catalysed by 4-hydroxy-tetrahydrodipicolinate reductase: dapB (DJ92_4183). Alternatively: 2,3,4,5-Tetrahydrodipicolinate + NADP+ + H2O <=> (2S,4S)-4-Hydroxy-2,3,4,5-tetrahydrodipicolinate + NADPH + H+ (R04199, EC 1.17.1.8). Catalysed by 4-hydroxy-tetrahydrodipicolinate reductase: dapB.
Step 5: 2,3,4,5-Tetrahydrodipicolinate => N-Acetyl-L-2-amino-6-oxopimelate. 2,3,4,5-Tetrahydrodipicolinate + Acetyl-CoA + H2O <=> N-Acetyl-L-2-amino-6-oxopimelate + CoA (R04364, EC 2.3.1.89). Catalysed by tetrahydrodipicolinate N-acetyltransferase: dapD (DJ92_1078).
Step 6: N-Acetyl-L-2-amino-6-oxopimelate => N6-Acetyl-LL-2,6-diaminoheptanedioate. N6-Acetyl-LL-2,6-diaminoheptanedioate + 2-Oxoglutarate <=> N-Acetyl-L-2-amino-6-oxopimelate + L-Glutamate (R04467, EC 2.6.1.-). Catalysed by aminotransferase: DJ92_1105.
Step 7: N6-Acetyl-LL-2,6-diaminoheptanedioate <=> LL-2,6-Diaminoheptanedioate. N6-Acetyl-LL-2,6-diaminoheptanedioate + H2O <=> Acetate + LL-2,6-Diaminoheptanedioate (R02733, EC 3.5.1.47). Catalysed by N-acetyldiaminopimelate deacetylase: DJ92_1077.
Step 8: LL-2,6-Diaminoheptanedioate <=> meso-2,6-Diaminoheptanedioate (R02735, EC 5.1.1.7). Catalysed by diaminopimelate epimerase: dapF (DJ92_2027).
Step 9: meso-2,6-Diaminoheptanedioate => L-Lysine. meso-2,6-Diaminoheptanedioate <=> L-Lysine + CO2 (R00451, EC 4.1.1.20). Catalysed by diaminopimelate decarboxylase: lysA (DJ92_4069).

Lysine biosynthesis, succinyl-DAP pathway, aspartate => lysine (module M00016, partly present):
Step 1: L-Aspartate => 4-Phospho-L-aspartate. Reaction R00480 (DJ92_4354, DJ92_841), as in step 1 of module M00525.
Step 2: 4-Phospho-L-aspartate => L-Aspartate 4-semialdehyde. Reaction R02291 (asd), as in step 2 of module M00525.
Step 3: L-Aspartate 4-semialdehyde => (2S,4S)-4-Hydroxy-2,3,4,5-tetrahydrodipicolinate. Reaction R10147 (dapA), as in step 3 of module M00525.
Step 4: (2S,4S)-4-Hydroxy-2,3,4,5-tetrahydrodipicolinate => 2,3,4,5-Tetrahydrodipicolinate. Reaction R04198 (dapB), as in step 4 of module M00525. Alternatively: Reaction R04199 (dapB), as in step 4 of module M00525.
Step 5: 2,3,4,5-Tetrahydrodipicolinate => N-Succinyl-2-L-amino-6-oxoheptanedioate. Reaction R04365. No gene is listed for this step.
Step 6: N-Succinyl-2-L-amino-6-oxoheptanedioate <=> N-Succinyl-LL-2,6-diaminoheptanedioate. N-Succinyl-LL-2,6-diaminoheptanedioate + 2-Oxoglutarate <=> N-Succinyl-2-L-amino-6-oxoheptanedioate + L-Glutamate (R04475, EC 2.6.1.17). Catalysed by acetylornithine/N-succinyldiaminopimelate aminotransferase: argD (DJ92_1228), DJ92_380.
Step 7: N-Succinyl-LL-2,6-diaminoheptanedioate => LL-2,6-Diaminoheptanedioate. N-Succinyl-LL-2,6-diaminoheptanedioate + H2O <=> Succinate + LL-2,6-Diaminoheptanedioate (R02734, EC 3.5.1.18). Catalysed by succinyl-diaminopimelate desuccinylase: DJ92_1797.
Step 8: LL-2,6-Diaminoheptanedioate <=> meso-2,6-Diaminoheptanedioate. Reaction R02735 (dapF), as in step 8 of module M00525.
Step 9: meso-2,6-Diaminoheptanedioate => L-Lysine. Reaction R00451 (lysA), as in step 9 of module M00525.

Further reactions:
  2,3,4,5-Tetrahydrodipicolinate <=> LL-2,6-Diaminoheptanedioate. LL-2,6-Diaminoheptanedioate + 2-Oxoglutarate <=> 2,3,4,5-Tetrahydrodipicolinate + L-Glutamate + H2O (R07613, EC 2.6.1.83). Catalysed by LL-diaminopimelate aminotransferase: DJ92_5367.
  meso-2,6-Diaminoheptanedioate => UDP-N-acetylmuramoyl-L-alanyl-gamma-D-glutamyl-meso-2,6-diaminopimelate. ATP + UDP-N-acetylmuramoyl-L-alanyl-D-glutamate + meso-2,6-Diaminoheptanedioate <=> ADP + Orthophosphate + UDP-N-acetylmuramoyl-L-alanyl-gamma-D-glutamyl-meso-2,6-diaminopimelate (R02788, EC 6.3.2.13). Catalysed by UDP-N-acetylmuramoyl-L-alanyl-D-glutamate--2,6-diaminopimelate ligase: murE (DJ92_1005).
  UDP-N-acetylmuramoyl-L-alanyl-gamma-D-glutamyl-meso-2,6-diaminopimelate => UDP-N-acetylmuramoyl-L-alanyl-D-glutamyl-6-carboxy-L-lysyl-D-alanyl-D-alanine. ATP + UDP-N-acetylmuramoyl-L-alanyl-gamma-D-glutamyl-meso-2,6-diaminopimelate + D-Alanyl-D-alanine <=> ADP + Orthophosphate + UDP-N-acetylmuramoyl-L-alanyl-D-glutamyl-6-carboxy-L-lysyl-D-alanyl-D-alanine (R04617, EC 6.3.2.10). Catalysed by UDP-N-acetylmuramoyl-tripeptide--D-alanyl-D-alanine ligase: murF (DJ92_2840).
  L-Homoserine <=> L-Aspartate 4-semialdehyde. L-Homoserine + NAD+ <=> L-Aspartate 4-semialdehyde + NADH + H+ (R01773, EC 1.1.1.3). Catalysed by homoserine dehydrogenase: DJ92_2493, DJ92_4537, DJ92_5203.
  L-Homoserine <=> L-Aspartate 4-semialdehyde. L-Homoserine + NADP+ <=> L-Aspartate 4-semialdehyde + NADPH + H+ (R01775, EC 1.1.1.3). Catalysed by homoserine dehydrogenase: DJ92_2493, DJ92_4537, DJ92_5203.

Compounds on the reference map, across all species:
Acetyl-CoA; 2-Oxoglutarate; L-Lysine; L-Aspartate; L-Homoserine; 2-Oxoadipate; L-Aspartate 4-semialdehyde; N6-(L-1,3-Dicarboxypropyl)-L-lysine; LL-2,6-Diaminoheptanedioate; meso-2,6-Diaminoheptanedioate; L-2-Aminoadipate; (R)-2-Hydroxybutane-1,2,4-tricarboxylate; 4-Phospho-L-aspartate; L-2-Amino-6-oxoheptanedioate; 2,3,4,5-Tetrahydrodipicolinate; (Z)-But-1-ene-1,2,4-tricarboxylate; L-2-Aminoadipate 6-semialdehyde; N6-Acetyl-LL-2,6-diaminoheptanedioate; N-Succinyl-LL-2,6-diaminoheptanedioate; N-Succinyl-2-L-amino-6-oxoheptanedioate; UDP-N-acetylmuramoyl-L-alanyl-gamma-D-glutamyl-meso-2,6-diaminopimelate; UDP-N-acetylmuramoyl-L-alanyl-D-glutamyl-6-carboxy-L-lysyl-D-alanyl-D-alanine; alpha-Aminoadipoyl-S-acyl enzyme; N-Acetyl-L-2-amino-6-oxopimelate; L-2-Aminoadipate adenylate; Homoisocitrate; L-Pyrrolysine; LysW-gamma-L-alpha-aminoadipate; LysW-gamma-L-alpha-aminoadipyl 6-phosphate; LysW-gamma-L-alpha-aminoadipate 6-semialdehyde; LysW-gamma-L-lysine; (2S,4S)-4-Hydroxy-2,3,4,5-tetrahydrodipicolinate; (2R,3R)-3-Methylornithine; (2R,3R)-3-Methylornithinyl-N6-lysine; (2R,3R)-3-Methylglutamyl-5-semialdehyde-N6-lysine

Modules complete in this genome:
  Lysine biosynthesis, DAP aminotransferase pathway, aspartate => lysine (M00527)
  Lysine biosynthesis, acetyl-DAP pathway, aspartate => lysine (M00525)

Related pathways:
  Glycolysis / Gluconeogenesis; Citrate cycle (TCA cycle); Alanine, aspartate and glutamate metabolism; Glycine, serine and threonine metabolism; Lysine degradation; Peptidoglycan biosynthesis; Pyruvate metabolism
